Organism: Caenorhabditis brenneri. Proteins placed by automatic annotation (unreviewed entries).

Sub-pathway: L-methionine from L-homocysteine (MetH route)
Step 1 of 1: methionine synthase (EC 2.1.1.13). Genes: CAEBREN_10758 (G0MQ34)
  (6S)-5-methyl-5,6,7,8-tetrahydrofolate + L-homocysteine = (6S)-5,6,7,8-tetrahydrofolate + L-methionine [RHEA:11172]

Pathway: L-methionine biosynthesis via de novo pathway (amino-acid biosynthesis) in Caenorhabditis brenneri.
